Organism: Solanum lycopersicum
Source: MapMan bin assignment (PLAZA 5.0)

Aldose 6-phosphate reductase (1):
- LOC101248625 (NADP-dependent D-sorbitol-6-phosphate dehydrogenase)

Dehydrogenase (1):
SDH

MapMan bin: Carbohydrate metabolism > sorbitol metabolism
Identifier: 3.5
Parent bin: Carbohydrate metabolism
Child terms with annotated genes: Carbohydrate metabolism > sorbitol metabolism > aldose 6-phosphate reductase (1); Carbohydrate metabolism > sorbitol metabolism > sorbitol dehydrogenase (1)
